L-serine biosynthesis in Streptococcus criceti HS-6

Class: Amino-acid biosynthesis. Proteins placed by automatic annotation (unreviewed entries).

Sub-pathway: L-serine from 3-phospho-D-glycerate
Step 1 of 3: phosphoglycerate dehydrogenase (EC 1.1.1.95); 2-oxoglutarate reductase (EC 1.1.1.399). Genes: STRCR_0927 (G5JSM9)
  (2R)-3-phosphoglycerate + NAD(+) = 3-phosphooxypyruvate + NADH + H(+) [RHEA:12641]
  (R)-2-hydroxyglutarate + NAD(+) = 2-oxoglutarate + NADH + H(+) [RHEA:49612]
Step 2 of 3: phosphoserine transaminase (EC 2.6.1.52). Genes: serC (STRCR_0925, G5JSM7)
  O-phospho-L-serine + 2-oxoglutarate = 3-phosphooxypyruvate + L-glutamate [RHEA:14329]
  4-(phosphooxy)-L-threonine + 2-oxoglutarate = (R)-3-hydroxy-2-oxo-4-phosphooxybutanoate + L-glutamate [RHEA:16573]
Step 3 of 3: phosphoserine phosphatase (EC 3.1.3.3). Genes: serB (STRCR_1799, G5JQB6)
  O-phospho-L-serine + H2O = L-serine + phosphate [RHEA:21208]
  O-phospho-D-serine + H2O = D-serine + phosphate [RHEA:24873]
